# Acarbose and validamycin biosynthesis - Pseudomonas kurunegalensis
KEGG pathway pkk00525
Organism: Pseudomonas kurunegalensis (Prokaryotes > Bacteria > other Gammaproteobacteria > Pseudomonas)
Derived from the reference map by orthology, which does not show that the pathway is active here.
Class: Metabolism > Biosynthesis of other secondary metabolites

Reactions:
  D-Glucose 1-phosphate => dTDP-glucose. dTTP + D-Glucose 1-phosphate <=> Diphosphate + dTDP-glucose (R02328, EC 2.7.7.24). Catalysed by glucose-1-phosphate thymidylyltransferase: rfbA (QQ992_07025).
  dTDP-glucose => dTDP-4-oxo-6-deoxy-D-glucose. dTDP-glucose <=> dTDP-4-oxo-6-deoxy-D-glucose + H2O (R06513, EC 4.2.1.46). Catalysed by dTDP-glucose 4,6-dehydratase: rfbB (QQ992_07015).
